NAD(+) biosynthesis in Segatella oulorum F0390

Class: Cofactor biosynthesis. Proteins placed by automatic annotation (unreviewed entries).

Sub-pathway: nicotinate D-ribonucleotide from nicotinate
Step 1 of 1: nicotinate phosphoribosyltransferase (EC 6.3.4.21). Genes: HMPREF9431_02086 (G1WEB4)
  5-phospho-alpha-D-ribose 1-diphosphate + nicotinate + ATP + H2O = nicotinate beta-D-ribonucleotide + ADP + phosphate + diphosphate [RHEA:36163]

Sub-pathway: deamido-NAD(+) from nicotinate D-ribonucleotide
Step 1 of 1: nicotinate-nucleotide adenylyltransferase (EC 2.7.7.18). Genes: nadD (HMPREF9431_01810, G1WDA9)
  nicotinate beta-D-ribonucleotide + ATP + H(+) = deamido-NAD(+) + diphosphate [RHEA:22860]

Sub-pathway: NAD(+) from deamido-NAD(+) (L-Gln route)
Step 1 of 1: NAD(+) synthase (glutamine-hydrolyzing) (EC 6.3.5.1). Genes: nadE (HMPREF9431_00627, G1W9X6)
  deamido-NAD(+) + L-glutamine + ATP + H2O = L-glutamate + AMP + diphosphate + NAD(+) + H(+) [RHEA:24384]
